A KEGG organism pathway
Organism: Devosia sp. H5989 (Prokaryotes > Bacteria > Alphaproteobacteria > Devosia)
Derived from the reference map by orthology, which does not show that the pathway is active here.

## Reaction sequence 1 (genes listed for only part of it)
(1) Hydroxyproline <=> cis-4-Hydroxy-D-proline (R03296, EC 5.1.1.8). Catalysed by 4-hydroxyproline epimerase: XM25_16220.
(2) cis-4-Hydroxy-D-proline => 1-Pyrroline-4-hydroxy-2-carboxylate. Reaction R11428. No gene is listed for this step.
(3) 1-Pyrroline-4-hydroxy-2-carboxylate => 2,5-Dioxopentanoate. 1-Pyrroline-4-hydroxy-2-carboxylate + H2O <=> 2,5-Dioxopentanoate + Ammonia (R02280, EC 3.5.4.22). Catalysed by 1-pyrroline-4-hydroxy-2-carboxylate deaminase: XM25_16180.
(4) 2,5-Dioxopentanoate => 2-Oxoglutarate. Reaction R00264. No gene is listed for this step.

## Further reactions
  L-Alanine <=> D-Alanine (R00401, EC 5.1.1.1). Catalysed by alanine racemase: XM25_04835.
  D-Alanine => D-Alanyl-D-alanine. ATP + 2 D-Alanine <=> ADP + Orthophosphate + D-Alanyl-D-alanine (R01150, EC 6.3.2.4). Catalysed by D-alanine-D-alanine ligase: XM25_11160.
  L-Aspartate <=> D-Aspartate (R00491, EC 5.1.1.13). Catalysed by aspartate racemase: XM25_16540, XM25_20680.
  D-Glutamine => D-Glutamate. D-Glutamine + H2O <=> D-Glutamate + Ammonia (R01579, EC 3.5.1.2). Catalysed by phosphoribosylformylglycinamidine synthase subunit PurQ / glutaminase: XM25_10100.
  D-Serine <=> Pyruvate. D-Serine <=> Pyruvate + Ammonia (R00221, EC 4.3.1.18). Catalysed by D-serine dehydratase: XM25_05240.
  D-Phenylalanine => Phenylpyruvate. D-Phenylalanine + H2O + Quinone <=> Phenylpyruvate + Ammonia + Hydroquinone (R01374, EC 1.4.5.1). Catalysed by D-amino-acid dehydrogenase: XM25_18505, XM25_16225.
  LL-2,6-Diaminoheptanedioate <=> meso-2,6-Diaminoheptanedioate (R02735, EC 5.1.1.7). Catalysed by diaminopimelate epimerase: XM25_16415.
  meso-2,6-Diaminoheptanedioate => L-Lysine. meso-2,6-Diaminoheptanedioate <=> L-Lysine + CO2 (R00451, EC 4.1.1.20). Catalysed by diaminopimelate decarboxylase: XM25_16070.

## Compounds on the reference map, across all species
Pyruvate; L-Glutamate; 2-Oxoglutarate; Oxaloacetate; Glycine; L-Alanine; L-Lysine; L-Aspartate; L-Arginine; L-Glutamine; L-Serine; L-Methionine; L-Ornithine; L-Phenylalanine; Acetaldehyde; L-Cysteine; D-Alanine; Putrescine; L-Histidine; L-Proline; Phenylpyruvate; L-Threonine; D-Glutamate; D-Aspartate; 5-Aminopentanoate; 2,5-Dioxopentanoate; D-Ornithine; N-Acetyl-L-glutamate; LL-2,6-Diaminoheptanedioate; meso-2,6-Diaminoheptanedioate; UDP-N-acetylmuramoyl-L-alanyl-D-glutamate; D-Lysine; D-Serine; D-Proline; D-Arginine; D-Cysteine; D-Glutamine; D-Threonine; D-Methionine; D-Alanyl-D-alanine; 5-Amino-2-oxopentanoic acid; Hydroxyproline; 4-Methylthio-2-oxobutanoic acid; Bacitracin; Cadaverine; D-Lombricine; 5-Oxo-D-proline; D-Phenylalanine; N-Phospho-D-lombricine; 6-Amino-2-oxohexanoate; 2-Amino-4-oxopentanoic acid; cis-4-Hydroxy-D-proline; 1-Pyrroline-2-carboxylate; 5-Guanidino-2-oxopentanoate; 5-D-Glutamyl-D-glutamyl-peptide; (2R,4S)-2,4-Diaminopentanoate; O-D-Alanyl-poly(ribitol phosphate); 1-Pyrroline-4-hydroxy-2-carboxylate; D-Alanyl-alanyl-poly(glycerolphosphate); (2R,5S)-2,5-Diaminohexanoate; N-Acetyl-D-phenylalanine; 2-Amino-5-oxohexanoate; Linatine; 2-Oxo-4-hydroxy-5-aminovalerate; Pyrrole-2-carboxylate; D-Histidine; Staphylopine; (2S)-2-Amino-4-{[(1R)-1-carboxy-2-(1H-imidazol-4-yl)ethyl]amino}butanoate; N-Acetyl-D-glutamate

The pathway described above: D-Amino acid metabolism - Devosia sp. H5989
KEGG pathway deq00470
Class: Metabolism > Metabolism of other amino acids

## Related pathways
  Glycolysis / Gluconeogenesis; Citrate cycle (TCA cycle); Alanine, aspartate and glutamate metabolism; Glycine, serine and threonine metabolism; Cysteine and methionine metabolism; Lysine biosynthesis; Lysine degradation; Arginine and proline metabolism; Histidine metabolism; Phenylalanine metabolism; Peptidoglycan biosynthesis; Pyruvate metabolism
